A KEGG organism pathway
Organism: Methylotenera versatilis (Prokaryotes > Bacteria > Betaproteobacteria > Methylotenera)
Projected from a reference pathway through KEGG orthologs, so not all of it need apply to this organism.

Reactions:
- Hexadecanoic acid <=> Palmitoyl-CoA. ATP + Hexadecanoic acid + CoA <=> AMP + Palmitoyl-CoA + Diphosphate (R01280, EC 6.2.1.3). Catalysed by long-chain-fatty-acid---CoA ligase: M301_1907, M301_2711.
- Acyl-carrier protein + Long-chain fatty acid <=> Long-chain acyl-[acyl-carrier protein]. ATP + Long-chain fatty acid + Acyl-carrier protein <=> AMP + Diphosphate + Long-chain acyl-[acyl-carrier protein] (R01406, EC 6.2.1.20). Catalysed by acyl-[acyl-carrier-protein]-phospholipid O-acyltransferase / long-chain-fatty-acid--[acyl-carrier-protein] ligase: M301_2644.

The pathway described above: Fatty acid degradation - Methylotenera versatilis
KEGG pathway meh00071
Class: Metabolism > Lipid metabolism

Modules complete in this genome:
- beta-Oxidation, acyl-CoA synthesis (M00086)
